Organism: Planktothrix agardhii No.976, genome GCF_904830935.1 (Cyanobacteriota); 4 of 8 orthologous groups of one pathway present.

- PdxB, 4-phosphoerythronate dehydrogenase (COG1052; EC 1.1.1.290): NMG88_RS02960 (WP_042151702.1, 334 aa)
- dxs, Deoxyxylulose-5-phosphate synthase (COG1154; EC 2.2.1.7): NMG88_RS00320 (WP_227398170.1, 637 aa)
- pdxA, 4-hydroxy-L-threonine phosphate dehydrogenase PdxA (COG1995; EC 1.1.1.262): NMG88_RS01495 (WP_254035036.1, 345 aa)
- pdxJ, Pyridoxine 5'-phosphate synthase PdxJ (COG0854; EC 2.6.99.2): NMG88_RS10785 (WP_026788484.1, 239 aa)
Not found in this genome: pdxK (COG2240), pdxH (COG0259), SNZ1 (COG0214), SNZ2 (COG0311)

Pathway or system: Pyridoxal phosphate biosynthesis.
